Organism: Homo sapiens

Predicted complexes listed under this subunit:
NDUFB2, MT-ND3, [this subunit], FAM185A [hu.MAP3]
NDUFC1, MT-ND3, [this subunit], FAM185A [hu.MAP3]
NDUFB2, MT-ND3, [this subunit], FAM185A, SSMEM1 [hu.MAP3]

Subunit: NDUFV3